Pathway: Phototransduction - fly - Drosophila mojavensis
KEGG pathway dmo04745
Organism: Drosophila mojavensis (Eukaryotes > Animals > Insects > Diptera)
Projected from a reference pathway through KEGG orthologs, so not all of it need apply to this organism.
Class: Organismal Systems > Sensory system

Phototransduction is the process that converts the signal of light (photons) into a change of membrane potential in photoreceptor cells. Drosophila visual signaling is initiated with the activation of rhodopsin by light. Rhodopsin is composed of a protein, opsin, covalently linked to a chromophore, 3-hydroxy-11-cis-retinal. Upon absorption of a light photon the chromophore is isomerized from the 11-cis to the all-trans configuration which induces a structural change that activates the opsin. This photoconversion activates heterotrimeric Gq protein via GTP-GDP exchange, releasing the G(alpha)q subunit. G(alpha)q activates PLC, generating InsP3 and DAG from PIP2. DAG may further release polyunsaturated fatty acids (PUFAs) via action of DAG lipase. This reaction leads to the opening of cation-selective channels (trp and trpl genes) and causes the depolarization of the photoreceptor cells. The transduction proteins rhodopsin, G(alpha)q, PLC, PKC, TRP, and TRPL are coordinated by a polymer of INAD scaffold proteins.

[Interactions and regulation (reference wiring, genes placed by orthology)]
- Key: -> activation, -| inhibition, => induced expression, =| repressed expression, --- binding, -+- dissociation, ..> indirect effect, -/- lost interaction, ... state change.
- Dmoj_GI10328 [NINAE] -> Dmoj_GI20476 [GNAQ] group (Dmoj_GI20476 [GNAQ], Dmoj_GI20478 [GNAQ], Dmoj_GI11805 [GNB], Dmoj_GI17467 [GNG13])
- Dmoj_GI20476 [GNAQ] group -> Dmoj_GI16411 [PLCB]/Dmoj_GI23110 [PLCB]
- Dmoj_GI16411 [PLCB]/Dmoj_GI23110 [PLCB] -> Diacylglycerol; D-myo-Inositol 1,4,5-trisphosphate
- Dmoj_GI10328 [NINAE] --- (3R)-11-cis-3-Hydroxyretinal/(3S)-11-cis-3-Hydroxyretinal
- Dmoj_GI10328 [NINAE] --- (3R)-all-trans-3-Hydroxyretinal/(3S)-all-trans-3-Hydroxyretinal

[Genes]
- Dmoj_GI10328: uncharacterized protein [K13802]
- Dmoj_GI20476: uncharacterized protein, isoform [K04634]
- Dmoj_GI20478: uncharacterized protein [K04634]
- Dmoj_GI11805: uncharacterized protein [K07972]
- Dmoj_GI17467: uncharacterized protein [K04547]
- Dmoj_GI16411: uncharacterized protein, isoform [K05858; EC 3.1.4.11]
- Dmoj_GI23110: uncharacterized protein, isoform [K05858; EC 3.1.4.11]

[Compounds on the reference map, across all species]
Calcium cation; Diacylglycerol; Arachidonate; D-myo-Inositol 1,4,5-trisphosphate; Sodium cation; Octadecanoic acid; 2-Acylglycerol; (3R)-11-cis-3-Hydroxyretinal; (3R)-all-trans-3-Hydroxyretinal; (3S)-11-cis-3-Hydroxyretinal; (3S)-all-trans-3-Hydroxyretinal
